Pathway: Starch and sucrose metabolism - Sphingomonas morindae
KEGG pathway smor00500
Organism: Sphingomonas morindae (Prokaryotes > Bacteria > Alphaproteobacteria > Sphingomonas)
Genes are placed on KEGG's reference pathway by orthology. The organism may not use every step.
Only part of this genome's gene assignments is listed here.
Class: Metabolism > Carbohydrate metabolism

Trehalose biosynthesis, D-glucose-1P => trehalose (module M00565, complete in this genome)
(1) D-Glucose 1-phosphate => ADP-glucose. ATP + D-Glucose 1-phosphate <=> Diphosphate + ADP-glucose (R00948, EC 2.7.7.27). Catalysed by glucose-1-phosphate adenylyltransferase: glgC (LHA26_10070).
(2) ADP-glucose => Amylose. ADP-glucose + Amylose <=> ADP + Amylose (R02421, EC 2.4.1.21). Catalysed by starch synthase: glgA (LHA26_10065).
(3) Amylose <=> Starch (R02110, EC 2.4.1.18). Catalysed by 1,4-alpha-glucan branching enzyme: glgB (LHA26_10075).
(4) Starch => Maltodextrin. Starch + n H2O <=> (n+1) Maltodextrin (R11261, EC 3.2.1.68). Catalysed by isoamylase: glgX (LHA26_10080).
(5) Maltodextrin <=> 1-alpha-D-[(1->4)-alpha-D-Glucosyl](n-1)-alpha-D-glucopyranoside (R01824, EC 5.4.99.15). Catalysed by (1->4)-alpha-D-glucan 1-alpha-D-glucosylmutase: treY (LHA26_10095).
(6) 1-alpha-D-[(1->4)-alpha-D-Glucosyl](n-1)-alpha-D-glucopyranoside => alpha,alpha-Trehalose. 1-alpha-D-[(1->4)-alpha-D-Glucosyl](n-1)-alpha-D-glucopyranoside + H2O <=> alpha,alpha-Trehalose + Maltodextrin (R11256, EC 3.2.1.141). Catalysed by maltooligosyltrehalose trehalohydrolase: treZ (LHA26_10085).

Glycogen degradation, glycogen => glucose-6P (module M00855, partly present)
(1) Starch => D-Glucose 1-phosphate. Starch + Orthophosphate <=> Amylose + D-Glucose 1-phosphate (R02111, EC 2.4.1.1). Catalysed by glycogen phosphorylase: LHA26_01350; 4-alpha-glucanotransferase: malQ (LHA26_10090).
(2) D-Glucose 1-phosphate <=> D-Glucose 6-phosphate (R08639, EC 5.4.2.2). Catalysed by phosphoglucomutase: LHA26_02040.

Further reactions
* D-Glucose 1-phosphate => UDP-glucose. UTP + D-Glucose 1-phosphate <=> Diphosphate + UDP-glucose (R00289, EC 2.7.7.9). Catalysed by UTP--glucose-1-phosphate uridylyltransferase: galU (LHA26_07835).
* alpha,alpha-Trehalose => D-Glucose. alpha,alpha-Trehalose + H2O <=> 2 D-Glucose (R00010, EC 3.2.1.28). Catalysed by alpha,alpha-trehalase: treF (LHA26_06340), treF (LHA26_17100).
* D-Glucose 6-phosphate <=> D-Fructose 6-phosphate (R00771, EC 5.3.1.9). Catalysed by transaldolase / glucose-6-phosphate isomerase: LHA26_14135.
* UDP-glucose + D-Glucose 6-phosphate => alpha,alpha'-Trehalose 6-phosphate. UDP-glucose + alpha-D-Glucose 6-phosphate <=> UDP + alpha,alpha'-Trehalose 6-phosphate (R02737, EC 2.4.1.15). Catalysed by trehalose 6-phosphate synthase: LHA26_06085.
* alpha,alpha'-Trehalose 6-phosphate => alpha,alpha-Trehalose. alpha,alpha'-Trehalose 6-phosphate + H2O <=> alpha,alpha-Trehalose + Orthophosphate (R02778, EC 3.1.3.12). Catalysed by trehalose 6-phosphate phosphatase: otsB (LHA26_06080).
* alpha-Maltose 1-phosphate => Amylose. alpha-Maltose 1-phosphate + Amylose(n) <=> Orthophosphate + Amylose(n+2) (R09994, EC 2.4.99.16). Catalysed by starch synthase (maltosyl-transferring): LHA26_06255.
* Cellobiose => D-Glucose. Cellobiose + H2O <=> 2 D-Glucose (R00306, EC 3.2.1.21). Catalysed by beta-glucosidase: LHA26_01780, LHA26_02690, LHA26_11575, LHA26_15900, LHA26_15940, LHA26_17070.
* Cellodextrin => Cellobiose + D-Glucose. Cellodextrin + (n-2) H2O <=> (n-2) D-Glucose + Cellobiose (R02887, EC 3.2.1.21). Catalysed by beta-glucosidase: LHA26_01780, LHA26_02690, LHA26_11575, LHA26_15900, LHA26_15940, LHA26_17070.
* Starch <=> Dextrin + Maltose (R02112, EC 3.2.1.1). Catalysed by maltose alpha-D-glucosyltransferase / alpha-amylase: treS (LHA26_06250).
* Maltose => D-Glucose. Maltose + H2O <=> 2 D-Glucose (R00028, EC 3.2.1.20). Catalysed by alpha-glucosidase: LHA26_08820, LHA26_17850.
* Maltose <=> alpha,alpha-Trehalose (R01557, EC 5.4.99.16). Catalysed by maltose alpha-D-glucosyltransferase / alpha-amylase: treS.
* Maltose => D-Glucose + Amylose. Amylose + n D-Glucose <=> n Maltose (R05196, EC 2.4.1.25). Catalysed by 4-alpha-glucanotransferase: malQ.
* Dextrin => D-Glucose. Dextrin + H2O <=> D-Glucose + Dextrin (R01791, EC 3.2.1.10). Catalysed by oligo-1,6-glucosidase: LHA26_17735.
* Maltodextrin => Maltose. Maltodextrin + H2O <=> Maltose (R11262, EC 3.2.1.1). Catalysed by maltose alpha-D-glucosyltransferase / alpha-amylase: treS.
* Sucrose => D-Glucose + D-Fructose. Sucrose + H2O <=> D-Fructose + D-Glucose (R00801, EC 3.2.1.10, 3.2.1.20). Catalysed by oligo-1,6-glucosidase: LHA26_17735; alpha-glucosidase: LHA26_08820, LHA26_17850.
* D-Fructose => D-Fructose 6-phosphate. ATP + D-Fructose <=> ADP + D-Fructose 6-phosphate (R00760, EC 2.7.1.4). Catalysed by fructokinase: LHA26_01185, LHA26_14185.
* Isomaltose => D-Glucose. Isomaltose + H2O <=> alpha-D-Glucose + D-Glucose (R01718, EC 3.2.1.10). Catalysed by oligo-1,6-glucosidase: LHA26_17735.
* beta-D-Glucoside => D-Glucose. beta-D-Glucoside + H2O <=> D-Glucose + ROH (R03527, EC 3.2.1.21). Catalysed by beta-glucosidase: LHA26_01780, LHA26_02690, LHA26_11575, LHA26_15900, LHA26_15940, LHA26_17070.

Modules complete in this genome
* Trehalose biosynthesis, D-glucose-1P => trehalose (M00565)
* Glycogen biosynthesis, glucose-1P => glycogen/starch (M00854)
